A KEGG organism pathway
Organism: Mycobacteroides abscessus subsp. massiliense CCUG 48898 = JCM 15300 (Prokaryotes > Bacteria > Actinomycetota > Mycobacteroides)
Genes are placed on KEGG's reference pathway by orthology. The organism may not use every step.

Reaction sequence 1:
1) Decaprenol phosphate + UDP-N-acetyl-D-glucosamine => GlcNAc-pyrophosphoryldecaprenol. UDP-N-acetyl-D-glucosamine + Decaprenol phosphate <=> UMP + GlcNAc-pyrophosphoryldecaprenol (R12075, EC 2.7.8.35). Catalysed by UDP-GlcNAc:undecaprenyl-phosphate/decaprenyl-phosphate GlcNAc-1-phosphate transferase: MMASJCM_1464.
2) GlcNAc-pyrophosphoryldecaprenol + dTDP-L-rhamnose => Rhamnosyl-N-acetyl-glucosaminyl-decaprenyl diphosphate. dTDP-L-rhamnose + GlcNAc-pyrophosphoryldecaprenol <=> dTDP + Rhamnosyl-N-acetyl-glucosaminyl-decaprenyl diphosphate (R12077, EC 2.4.1.289). Catalysed by N-acetylglucosaminyl-diphospho-decaprenol L-rhamnosyltransferase: MMASJCM_3609.
3) Rhamnosyl-N-acetyl-glucosaminyl-decaprenyl diphosphate + UDP-alpha-D-galactofuranose => Glycolipid 3. UDP-alpha-D-galactofuranose + Rhamnosyl-N-acetyl-glucosaminyl-decaprenyl diphosphate <=> UDP + Glycolipid 3 (R12078, EC 2.4.1.287). Catalysed by rhamnopyranosyl-N-acetylglucosaminyl-diphospho-decaprenol beta-1,3/1,4-galactofuranosyltransferase: MMASJCM_0205.
4) Glycolipid 3 => Glycolipid 4. UDP-alpha-D-galactofuranose + Glycolipid 3 <=> UDP + Glycolipid 4 (R12079, EC 2.4.1.287). Catalysed by rhamnopyranosyl-N-acetylglucosaminyl-diphospho-decaprenol beta-1,3/1,4-galactofuranosyltransferase: MMASJCM_0205.
5) Glycolipid 4 => Glycolipid 5. UDP-alpha-D-galactofuranose + Glycolipid 4 <=> UDP + Glycolipid 5 (R12080, EC 2.4.1.288). Catalysed by galactofuranosylgalactofuranosylrhamnosyl-N-acetylglucosaminyl-diphospho-decaprenol beta-1,5/1,6-galactofuranosyltransferase: MMASJCM_0173.

Further reactions:
  AGP + Trehalose monomycolate => mAGP. Trehalose monomycolate + AGP <=> alpha,alpha-Trehalose + mAGP (R13278, EC 2.3.1.-). Catalysed by diacylglycerol O-acyltransferase / trehalose O-mycolyltransferase / mycolyltransferase Ag85: MMASJCM_0177, MMASJCM_0178, MMASJCM_0179, MMASJCM_1602.

Other genes on the map:
  MMASJCM_0192: putative membrane protein [K13686; EC 2.4.2.46]
  MMASJCM_0176: hypothetical protein Rv3805c [K13687; EC 2.4.2.-]
  MMASJCM_2977: putative membrane protein [K16647; EC 2.4.2.47]
  MMASJCM_0188: probable arabinosyltransferase
  MMASJCM_0187: integral membrane indolylacetylinositol arabinosyltransferase [K11386; EC 2.4.2.-]
  MMASJCM_4530: probable conserved transmembrane protein [K16648; EC 2.4.2.-]
  MMASJCM_3611: cell envelope-associated transcriptional attenuator [K27775]
  MMASJCM_0208: hypothetical protein [K22902]

Name of this pathway: Arabinogalactan biosynthesis - Mycobacterium - Mycobacteroides abscessus subsp. massiliense CCUG 48898 = JCM 15300
KEGG pathway mabl00572
Class: Metabolism > Glycan biosynthesis and metabolism

Modules complete in this genome:
  Galactofuranan biosynthesis, decaprenyl phosphate + UDP-GlcNAc (+ dTDP-Rha/UDP-Galf) => GL-5 (M00888)
